Organism: Vibrio gazogenes DSM 21264 = NBRC 103151. Proteins placed by automatic annotation (unreviewed entries).

Other members. Genes: SAMN02745781_03365 (A0A1M5F6D1)

Pathway: L-arabinan degradation (glycan metabolism) in Vibrio gazogenes DSM 21264 = NBRC 103151.
